Disease: immunodeficiency 131
Species: Mus musculus
Database: Rat Genome Database disease ontology annotations
Description: A primary immunodeficiency disease that is characterized by low IgM, IgG, and IgA serum levels, low plasma cell counts, abnormal T-cell subsets, and early graying of hair that has material basis in heterozygous or homozygous mutation in the IRF4 gene on chromosome 6p25.
Identifier: DOID:0061125
Synonyms: IMD131
Parent terms: is a autosomal dominant disease; is a primary immunodeficiency disease; is a lung disease
Evidence codes: ISO sequence orthology

Genes annotated directly (1):
- Irf4 (interferon regulatory factor 4): ISO from OMIM; ISO from ClinVar PMID:25741868
